Pathway: Inositol phosphate metabolism - Bacillus haikouensis
KEGG pathway bhai00562
Organism: Bacillus haikouensis (Prokaryotes > Bacteria > Bacilli > Bacillus)
Projected from a reference pathway through KEGG orthologs, so not all of it need apply to this organism.
Class: Metabolism > Carbohydrate metabolism

[Reactions]
  1D-myo-Inositol 3-phosphate => myo-Inositol. 1D-myo-Inositol 3-phosphate + H2O <=> myo-Inositol + Orthophosphate (R01187, EC 3.1.3.25). Catalysed by myo-inositol-1(or 4)-monophosphatase: KJK41_08460.
  Inositol 1-phosphate => myo-Inositol. Inositol 1-phosphate + H2O <=> myo-Inositol + Orthophosphate (R01185, EC 3.1.3.25). Catalysed by myo-inositol-1(or 4)-monophosphatase: KJK41_08460.
  3-Oxopropanoate => Acetyl-CoA. 3-Oxopropanoate + CoA + NAD+ <=> Acetyl-CoA + CO2 + NADH + H+ (R00705, EC 1.2.1.18, 1.2.1.27). Catalysed by malonate-semialdehyde dehydrogenase (acetylating) / methylmalonate-semialdehyde dehydrogenase: KJK41_09830, KJK41_05575.
  3-Oxopropanoate => Acetyl-CoA. 3-Oxopropanoate + CoA + NADP+ <=> Acetyl-CoA + CO2 + NADPH + H+ (R00706, EC 1.2.1.18). Catalysed by malonate-semialdehyde dehydrogenase (acetylating) / methylmalonate-semialdehyde dehydrogenase: KJK41_09830, KJK41_05575.
  Glycerone phosphate => D-Glyceraldehyde 3-phosphate. D-Glyceraldehyde 3-phosphate <=> Glycerone phosphate (R01015, EC 5.3.1.1). Catalysed by triosephosphate isomerase (TIM): tpiA (KJK41_18835).
  myo-Inositol 4-phosphate => myo-Inositol. myo-Inositol 4-phosphate + H2O <=> myo-Inositol + Orthophosphate (R01186, EC 3.1.3.25). Catalysed by myo-inositol-1(or 4)-monophosphatase: KJK41_08460.
